Pathway: RNA polymerase - Mucilaginibacter empetricola
KEGG pathway memp03020
Organism: Mucilaginibacter empetricola (Prokaryotes > Bacteria > Bacteroidota > Mucilaginibacter)
Derived from the reference map by orthology, which does not show that the pathway is active here.
Only part of this genome's gene assignments is listed here.
Class: Genetic Information Processing > Transcription

Genes
- rpoB (HDF24_11875): DNA-directed RNA polymerase subunit beta [K03043; EC 2.7.7.6]
- rpoC (HDF24_11880): DNA-directed RNA polymerase subunit beta' [K03046; EC 2.7.7.6]
